Na+-translocating Fd:NADH oxidoreductase in Thiobacillus denitrificans ATCC 25259

Genome GCF_000012745.1 (Betaproteobacteria); 6 of 6 orthologous groups present.

- RnfA, Na+-translocating ferredoxin:NAD+ oxidoreductase RNF, RnfA subunit (COG4657; EC 7.2.1.2): TBD_RS10115 (WP_011312527.1, 191 aa)
- RnfB, Na+-translocating ferredoxin:NAD+ oxidoreductase RNF, RnfB subunit (COG2878; EC 7.2.1.2): TBD_RS10120 (WP_011312528.1, 188 aa)
- RnfC, Na+-translocating ferredoxin:NAD+ oxidoreductase  RNF, RnfC subunit (COG4656; EC 7.2.1.2): TBD_RS10125 (WP_011312529.1, 558 aa)
- RnfD, Na+-translocating ferredoxin:NAD+ oxidoreductase  RNF, RnfD subunit (COG4658; EC 7.2.1.2): TBD_RS10130 (WP_011312530.1, 342 aa)
- RnfE, Na+-translocating ferredoxin:NAD+ oxidoreductase  RNF, RnfE subunit (COG4660; EC 7.2.1.2): TBD_RS10140 (WP_011312532.1, 225 aa)
- RnfG, Na+-translocating ferredoxin:NAD+ oxidoreductase RNF, RnfG subunit (COG4659; EC 7.2.1.2): TBD_RS10135 (WP_041432685.1, 214 aa)
